One subsystem of Path2Models BMID000000140301, a genome-scale metabolic model of Borrelia recurrentis (strain A1): 14 reactions and 20 genes.
The model assigns no subsystems; reactions are grouped by the KEGG pathway of their KEGG reaction, so a group may be only a fragment of its pathway. Arrows are two-way because the pipeline did not curate directions.

1. UDP-N-acetylmuramoyl-L-alanyl-D-glutamyl-meso-2,6-diaminoheptanedioate:D-alanyl-D-alanine ligase(ADP-forming), EC 6.3.2.10, 6.3.2.15
   H(+) + UDP-N-acetylmuramoyl-L-alanyl-D-glutamyl-6-carboxy-L-lysyl-D-alanyl-D-alanine + ADP + phosphate <=> UDP-N-acetylmuramoyl-L-alanyl-D-gamma-glutamyl-meso-2,6-diaminoheptanedioate(4-) + ATP + D-alanyl-D-alanine  (intracellular)
   Genes: BRE_311 or MetaCyc_GJIA_311_MONOMER

2. D-alanine:D-alanine ligase (ADP-forming), EC 6.3.2.4
   H(+) + D-alanyl-D-alanine + ADP + phosphate <=> 2 D-alanine zwitterion + ATP  (intracellular)
   Genes: BRE_197 or MetaCyc_GJIA_197_MONOMER

3. UDP-N-acetylmuramoyl-L-alanyl-D-glutamyl-L-lysine:alanyl-D-alanine ligase (ADP-forming), EC 6.3.2.10
   H(+) + ADP + UDP-N-acetyl-alpha-D-muramoyl-L-alanyl-gamma-D-glutamyl-L-lysyl-D-alanyl-D-alanine + phosphate <=> ATP + D-alanyl-D-alanine + UDP-N-acetylmuramoyl-L-alanyl-D-gamma-glutamyl-L-lysine(3-)  (intracellular)
   Genes: BRE_311

4. UDP-N-acetylmuramoyl-L-alanyl-D-glutamate:(L)-meso-2,6-diaminoheptanedioate gamma-ligase (ADP-forming), EC 6.3.2.13
   H(+) + UDP-N-acetylmuramoyl-L-alanyl-D-gamma-glutamyl-meso-2,6-diaminoheptanedioate(4-) + ADP + phosphate <=> ATP + meso-2,6-diaminopimelic acid dizwitterion + UDP-N-acetylmuramoyl-L-alanyl-D-glutamate(4-)  (intracellular)
   Genes: BRE_198 or MetaCyc_GJIA_198_MONOMER

5. UDP-N-acetylmuramoyl-L-alanine:D-glutamate ligase(ADP-forming), EC 6.3.2.9
   H(+) + ADP + phosphate + UDP-N-acetylmuramoyl-L-alanyl-D-glutamate(4-) <=> UDP-N-acetylmuramoyl-L-alaninate(3-) + ATP + D-glutamate  (intracellular)
   Genes: BRE_590 or MetaCyc_GJIA_590_MONOMER

6. UDP-N-acetylmuramate:L-alanine ligase (ADP-forming), EC 6.3.2.8
   H(+) + UDP-N-acetylmuramoyl-L-alaninate(3-) + ADP + phosphate <=> ATP + L-alanine zwitterion + UDP-N-acetyl-alpha-D-muramate  (intracellular)
   Genes: BRE_827 or MetaCyc_GJIA_827_MONOMER

7. UDP-N-acetylmuramate:NADP+ oxidoreductase, EC 1.1.1.158
   H(+) + NADH(2-) + UDP-N-acetyl-3-O-(1-carboxylatovinyl)-alpha-D-glucosamine <=> UDP-N-acetyl-alpha-D-muramate + NAD(+)  (intracellular)
   Genes: BRE_602

8. UDP-N-acetylmuramate:NADP+ oxidoreductase, EC 1.1.1.158
   H(+) + UDP-N-acetyl-3-O-(1-carboxylatovinyl)-alpha-D-glucosamine + NADPH <=> NADP(+) + UDP-N-acetyl-alpha-D-muramate  (intracellular)
   Genes: BRE_602 or MetaCyc_GJIA_602_MONOMER

9. undecaprenyl-diphosphate phosphohydrolase, EC 3.6.1.27
   H2O + Undecaprenyl diphosphate <=> H(+) + ditrans,octacis-undecaprenyl phosphate + phosphate  (intracellular)
   Genes: BRE_265 or MetaCyc_GJIA_265_MONOMER

10. UDPMurAc(oyl-L-Ala-D-gamma-Glu-L-Lys-D-Ala-D-Ala):undecaprenyl-phosphate phospho-N-acetylmuramoyl-pentapeptide-transferase, EC 2.7.8.13
   undecaprenyldiphosphonato-N-acetylmuramoyl-L-alanyl-D-gamma-glutamyl-L-lysyl-D-alanyl-D-alanine + UMP(2-) <=> UDP-N-acetyl-alpha-D-muramoyl-L-alanyl-gamma-D-glutamyl-L-lysyl-D-alanyl-D-alanine + ditrans,octacis-undecaprenyl phosphate  (intracellular)
   Genes: BRE_310

11. UDP-N-acetylmuramoyl-L-alanyl-gamma-D-glutamyl-meso-2,6-diaminopimeloyl-D-alanyl-D-alanine:undecaprenyl-phosphate phospho-N-acetylmuramoyl-pentapeptide-transferase, EC 2.7.8.13
   UDP-N-acetylmuramoyl-L-alanyl-D-glutamyl-6-carboxy-L-lysyl-D-alanyl-D-alanine + ditrans,octacis-undecaprenyl phosphate <=> N-acetylmuramoyl-L-alanyl-D-glutamyl-meso-2,6-diaminopimelyl-D-alanyl-D-alanine-diphosphoundecaprenol + UMP(2-)  (intracellular)
   Genes: BRE_310 or MetaCyc_GJIA_310_MONOMER

12. UDP-N-acetyl-D-glucosamine:undecaprenyl-diphospho-N-acetylmuramoyl-L-alanyl-gamma-D-glutamyl-meso-2,6-diaminopimeloyl-D-alanyl-D-alanine 4-beta-N-acetylglucosaminlytransferase, EC 2.4.1.227
   H(+) + N-acetylmuramoyl-L-alanyl-D-glutamyl-meso-2,6-diaminopimelyl-D-alanyl-D-alanine-diphosphoundecaprenyl-N-acetylglucosamine + UDP <=> N-acetylmuramoyl-L-alanyl-D-glutamyl-meso-2,6-diaminopimelyl-D-alanyl-D-alanine-diphosphoundecaprenol + UDP-N-acetyl-alpha-D-glucosamine(2-)  (intracellular)
   Genes: BRE_774 or MetaCyc_GJIA_774_MONOMER

13. Phosphoenolpyruvate:UDP-N-acetyl-D-glucosamine 1-carboxyvinyl-transferase, EC 2.5.1.7
   UDP-N-acetyl-alpha-D-glucosamine(2-) + phosphoenolpyruvate <=> UDP-N-acetyl-3-O-(1-carboxylatovinyl)-alpha-D-glucosamine + phosphate  (intracellular)
   Genes: BRE_479 or MetaCyc_GJIA_479_MONOMER

14. UDP-N-acetyl-D-glucosamine:N-acetyl-alpha-D-muramyl(oyl-L-Ala-gamma-D-Glu-L-Lys-D-Ala-D-Ala)-diphosphoundecaprenol 4-beta-N-acetylglucosaminlytransferase, EC 2.4.1.227
   H(+) + undecaprenyldiphosphonato-N-acetyl-(N-acetylglucosaminyl)muramoyl-L-alanyl-gamma-D-glutamyl-L-lysyl-D-alanyl-D-alanine + UDP <=> undecaprenyldiphosphonato-N-acetylmuramoyl-L-alanyl-D-gamma-glutamyl-L-lysyl-D-alanyl-D-alanine + UDP-N-acetyl-alpha-D-glucosamine(2-)  (intracellular)
   Genes: BRE_774 or MetaCyc_GJIA_774_MONOMER

Subsystem: Peptidoglycan biosynthesis